Organism: Mycolicibacterium alvei. Proteins placed by automatic annotation (unreviewed entries).

Member: glucose-1-phosphate adenylyltransferase (EC 2.7.7.27). Genes: glgC (MALV_49760, A0A6N4V2H4)
  alpha-D-glucose 1-phosphate + ATP + H(+) = ADP-alpha-D-glucose + diphosphate [RHEA:12120]
Member: maltokinase (EC 2.7.1.175). Genes: mak (MALV_37640, A0A6N4UW53)
  D-maltose + ATP = alpha-maltose 1-phosphate + ADP + H(+) [RHEA:31915]
Other members. Genes: glgB (MALV_51260, A0A6N4V2W9)

Pathway: glycogen biosynthesis (glycan biosynthesis) in Mycolicibacterium alvei.
